EMBL GEMs Thalassospira mesophila JCM 18969: Glycine, serine and threonine metabolism
Organism: Thalassospira mesophila JCM 18969
4 reactions and 4 genes.
The model file names no subsystems; reactions are grouped by the subsystem or pathway that their identifiers have in BiGG, VMH, KEGG or MetaCyc, so a group may be only a fragment of its pathway.

1. Betaine-aldehyde dehydrogenase, EC 1.2.1.8
   Betaine aldehyde + H2O + NAD+ => Glycine betaine + 2 H+ + NADH  (cytosol)
   Genes: WP_085578834.1 or WP_085583172.1

2. Betaine-homocysteine S-methyltransferase, EC 2.1.1.5
   Glycine betaine + L-Homocysteine => L-Methionine + N,N-Dimethylglycine  (cytosol)

3. DMGDH
   FAD + H2O + N,N-Dimethylglycine <=> FADH2 + Formaldehyde + Sarcosine  (cytosol)

4. Glycine-cleavage complex, EC 1.4.4.2
   Glycine + H+ + Lipoylprotein => CO2 + S Aminomethyldihydrolipoylprotein  (cytosol)
   Genes: WP_085579431.1 and WP_085579433.1